# Penicillin and cephalosporin biosynthesis - Dyella jiangningensis
KEGG pathway dji00311
Organism: Dyella jiangningensis (Prokaryotes > Bacteria > other Gammaproteobacteria > Dyella)
Projected from a reference pathway through KEGG orthologs, so not all of it need apply to this organism.
Class: Metabolism > Biosynthesis of other secondary metabolites

[Reactions]
- Penicillin => 6-Aminopenicillanate. Penicillin + H2O <=> Carboxylate + 6-Aminopenicillanate (R02170, EC 3.5.1.11). Catalysed by penicillin G amidase: CH75_14030.
- Penicillin => Penicilloic acid. Penicillin + H2O <=> Penicilloic acid (R06363, EC 3.5.2.6). Catalysed by beta-lactamase class A: CH75_11695.
